One subsystem of EMBL GEMs Sulfurimonas denitrificans DSM 1251, a genome-scale metabolic model of Sulfurimonas denitrificans DSM 1251: 19 reactions and 13 genes.
The model file names no subsystems; reactions are grouped by the subsystem or pathway that their identifiers have in BiGG, VMH, KEGG or MetaCyc, so a group may be only a fragment of its pathway.

1. Homoserine O trans acetylase, EC 2.3.1.31
   Acetyl-CoA + L-Homoserine <-> CoA + O Acetyl L homoserine  (cytosol)
   Genes: WP_011372396.1 or WP_011372397.1

2. O acetylhomoserine  thiol  lyase, EC 2.5.1.49
   Hydrogen sulfide + O Acetyl L homoserine -> Acetate + H+ + L-Homocysteine  (cytosol)
   Genes: WP_011372094.1 or WP_011372397.1

3. Adenosylhomocysteinase, EC 3.3.1.1
   S-Adenosyl-L-homocysteine + H2O <-> Adenosine + L-Homocysteine  (cytosol)

4. Homocysteine S-methyltransferase, EC 2.1.1.10
   S-Adenosyl-L-methionine + L-Homocysteine -> S-Adenosyl-L-homocysteine + H+ + L-Methionine  (cytosol)
   Genes: WP_011373284.1

5. S-adenosylhomocysteine nucleosidase, EC 3.2.2.9
   S-Adenosyl-L-homocysteine + H2O -> Adenine + S-Ribosyl-L-homocysteine  (cytosol)
   Genes: WP_011373021.1

6. S-ribosylhomocysteine cleavage enzyme, EC 4.4.1.21
   S-Ribosyl-L-homocysteine -> 4,5-dihydroxy-2,3-pentanedione + L-Homocysteine  (cytosol)
   Genes: WP_011373552.1

7. 4,5-dihydroxy-2,3-pentanedione cyclization (spontaneous)
   4,5-dihydroxy-2,3-pentanedione -> (2R,4S)-2-methyl-2,4-dihydroxydihydrofuran-3-one  (cytosol)
   Genes: none (spontaneous)

8. (2R,4S)-2-methyl-2,3,3,4-tetrahydroxytetrahydrofuran synthesis (spontaneous)
   H2O + (2R,4S)-2-methyl-2,4-dihydroxydihydrofuran-3-one -> (2R,4S)-2-methyl-2,3,3,4-tetrahydroxytetrahydrofuran  (cytosol)
   Genes: none (spontaneous)

9. Methionine synthase, EC 2.1.1.13
   5-Methyltetrahydrofolate + L-Homocysteine -> H+ + L-Methionine + 5,6,7,8-Tetrahydrofolate  (cytosol)
   Genes: WP_011372529.1 or WP_011373645.1

10. Methionine adenosyltransferase, EC 2.5.1.6
   ATP + H2O + L-Methionine -> S-Adenosyl-L-methionine + Phosphate + Diphosphate  (cytosol)
   Genes: WP_011373105.1 or WP_011373391.1

11. Methionine oxidation (spontaneous)
   Hydrogen peroxide + L-Methionine -> H2O + L-Methionine Sulfoxide  (cytosol)
   Genes: none (spontaneous)

12. L-methionine-S-oxide reductase, EC 1.8.4.14
   L-Methionine Sulfoxide + Reduced thioredoxin -> H2O + L-Methionine + Oxidized thioredoxin  (cytosol)
   Genes: WP_083756774.1 or (WP_011373713.1 and WP_083756774.1)

13. Methionine oxidation 2 (spontaneous)
   Hydrogen peroxide + L-Methionine -> H2O + L-methionine-R-sulfoxide  (cytosol)
   Genes: none (spontaneous)

14. L-methionine-R-sulfoxide reductase, EC 1.8.4.14
   L-methionine-R-sulfoxide + Reduced thioredoxin -> H2O + L-Methionine + Oxidized thioredoxin  (cytosol)
   Genes: WP_083756774.1

15. METS, EC 2.1.1.13
   5-Methyltetrahydrofolate + L-Homocysteine -> L-Methionine + 5,6,7,8-Tetrahydrofolate  (cytosol)
   Genes: WP_011372529.1

16. Homoserine O-succinyltransferase, EC 2.3.1.46
   L-Homoserine + Succinyl-CoA -> CoA + O-Succinyl-L-homoserine  (cytosol)

17. O-succinylhomoserine lyase (L-cysteine), EC 2.5.1.48
   L-Cysteine + O-Succinyl-L-homoserine -> L-Cystathionine + H+ + Succinate  (cytosol)
   Genes: WP_011372397.1

18. Cystathionine b-lyase, EC 4.4.1.8
   L-Cystathionine + H2O -> L-Homocysteine + Ammonium + Pyruvate  (cytosol)
   Genes: WP_011372115.1 or WP_011372397.1

19. O-succinylhomoserine lyase (H2S), EC 2.5.1.48
   Hydrogen sulfide + O-Succinyl-L-homoserine -> H+ + L-Homocysteine + Succinate  (cytosol)
   Genes: WP_011372397.1

Genes: WP_011373021.1, WP_011372094.1, WP_011372397.1, WP_011372115.1, WP_011373284.1, WP_011372396.1, WP_011373105.1, WP_011373391.1, WP_011372529.1, WP_011373645.1, WP_083756774.1, WP_011373713.1, WP_011373552.1

Subsystem: Methionine Metabolism